Protein translocation > nucleus > nucleocytoplasmic transport > cargo receptor activities > export karyopherin (XPO7)
Aegilops tauschii, MapMan bin assignment (PLAZA 5.0)

Identifier: 23.5.1.2.14
Parent bin: Protein translocation > nucleus > nucleocytoplasmic transport > cargo receptor activities

Genes assigned to this bin (1):
- AET3Gv20429200
